MapMan bin: Coenzyme metabolism > iron-sulfur cluster assembly machinery > plastidial SUF system > transfer phase > assembly factor (IBA57)
Species: Brassica oleracea
Database: MapMan bin assignment (PLAZA 5.0)
Identifier: 7.11.1.2.4
Parent bin: Coenzyme metabolism > iron-sulfur cluster assembly machinery > plastidial SUF system > transfer phase

Genes assigned to this bin (1):
- BolC1t03726H
